MapMan bin: Protein biosynthesis > translation elongation > eEF5 poly-P/G elongation factor activity > poly-P/G elongation factor (eEF5/eIF5A)
Species: Cucumis sativus
Database: MapMan bin assignment (MapMan store resource 536)
Identifier: 17.4.3.1
Parent bin: Protein biosynthesis > translation elongation > eEF5 poly-P/G elongation factor activity

Genes assigned to this bin (4):
csav3_2g032480 csav3_1g028950 csav3_4g036580 csav3_5g033100
